Aminoacyl-tRNA biosynthesis - Burkholderia cenocepacia H111
KEGG pathway bceo00970
Organism: Burkholderia cenocepacia H111 (Prokaryotes > Bacteria > Betaproteobacteria > Burkholderia)
Genes are placed on KEGG's reference pathway by orthology. The organism may not use every step.
Class: Genetic Information Processing > Translation

Reactions
  L-Tyrosine => L-Tyrosyl-tRNA(Tyr). ATP + L-Tyrosine + tRNA(Tyr) <=> AMP + Diphosphate + L-Tyrosyl-tRNA(Tyr) (R02918, EC 6.1.1.1). Catalysed by tyrosyl-tRNA synthetase: tyrZ (I35_0531).
  L-Alanine => L-Alanyl-tRNA. ATP + L-Alanine + tRNA(Ala) <=> AMP + Diphosphate + L-Alanyl-tRNA (R03038, EC 6.1.1.7). Catalysed by alanyl-tRNA synthetase: alaS (I35_1314).
  L-Arginine => L-Arginyl-tRNA(Arg). ATP + L-Arginine + tRNA(Arg) <=> AMP + Diphosphate + L-Arginyl-tRNA(Arg) (R03646, EC 6.1.1.19). Catalysed by arginyl-tRNA synthetase: argS (I35_2986).
  L-Asparaginyl-tRNA(Asn) => L-Aspartyl-tRNA(Asn). L-Asparaginyl-tRNA(Asn) + L-Glutamate + Orthophosphate + ADP <=> L-Aspartyl-tRNA(Asn) + L-Glutamine + ATP + H2O (R04212, EC 6.3.5.6). Catalysed by aspartyl-tRNA(Asn)/glutamyl-tRNA(Gln) amidotransferase subunit A: I35_6154, gatA (I35_3181), I35_0885; aspartyl-tRNA(Asn)/glutamyl-tRNA(Gln) amidotransferase subunit B: gatB (I35_3180); aspartyl-tRNA(Asn)/glutamyl-tRNA(Gln) amidotransferase subunit C: gatC (I35_3182).
  L-Cysteine => L-Cysteinyl-tRNA(Cys). ATP + L-Cysteine + tRNA(Cys) <=> AMP + Diphosphate + L-Cysteinyl-tRNA(Cys) (R03650, EC 6.1.1.16). Catalysed by cysteinyl-tRNA synthetase: cysS (I35_2078).
  L-Glutamine => Glutaminyl-tRNA. ATP + L-Glutamine + tRNA(Gln) <=> AMP + Diphosphate + Glutaminyl-tRNA (R03652, EC 6.1.1.18). Catalysed by glutaminyl-tRNA synthetase: glnS (I35_1310).
  Glutaminyl-tRNA => L-Glutamyl-tRNA(Gln). Glutaminyl-tRNA + L-Glutamate + Orthophosphate + ADP <=> L-Glutamyl-tRNA(Gln) + L-Glutamine + ATP + H2O (R03905, EC 6.3.5.7). Catalysed by aspartyl-tRNA(Asn)/glutamyl-tRNA(Gln) amidotransferase subunit A: I35_6154, gatA, I35_0885; aspartyl-tRNA(Asn)/glutamyl-tRNA(Gln) amidotransferase subunit B: gatB; aspartyl-tRNA(Asn)/glutamyl-tRNA(Gln) amidotransferase subunit C: gatC.
  Glycine => Glycyl-tRNA(Gly). ATP + Glycine + tRNA(Gly) <=> AMP + Diphosphate + Glycyl-tRNA(Gly) (R03654, EC 6.1.1.14). Catalysed by glycyl-tRNA synthetase alpha chain: glyQ (I35_2764); glycyl-tRNA synthetase beta chain: glyS (I35_2765).
  L-Histidine => L-Histidyl-tRNA(His). ATP + L-Histidine + tRNA(His) <=> AMP + Diphosphate + L-Histidyl-tRNA(His) (R03655, EC 6.1.1.21). Catalysed by histidyl-tRNA synthetase: hisS (I35_1802).
  L-Isoleucine => L-Isoleucyl-tRNA(Ile). ATP + L-Isoleucine + tRNA(Ile) <=> AMP + Diphosphate + L-Isoleucyl-tRNA(Ile) (R03656, EC 6.1.1.5). Catalysed by isoleucyl-tRNA synthetase: ileS (I35_2584).
  L-Leucine => L-Leucyl-tRNA. ATP + L-Leucine + tRNA(Leu) <=> AMP + Diphosphate + L-Leucyl-tRNA (R03657, EC 6.1.1.4). Catalysed by leucyl-tRNA synthetase: leuS (I35_0502).
  L-Lysine => L-Lysyl-tRNA. ATP + L-Lysine + tRNA(Lys) <=> AMP + Diphosphate + L-Lysyl-tRNA (R03658, EC 6.1.1.6). Catalysed by lysyl-tRNA synthetase, class II: lysS (I35_2119).
  L-Methionine => L-Methionyl-tRNA. ATP + L-Methionine + tRNA(Met) <=> AMP + Diphosphate + L-Methionyl-tRNA (R03659, EC 6.1.1.10). Catalysed by methionyl-tRNA synthetase: metG (I35_2507), I35_7043.
  L-Methionyl-tRNA + 10-Formyltetrahydrofolate <=> Tetrahydrofolate + N-Formylmethionyl-tRNA (R03940, EC 2.1.2.9). Catalysed by methionyl-tRNA formyltransferase: fmt (I35_3199), arnA_FT (I35_1853).
  L-Phenylalanine => L-Phenylalanyl-tRNA(Phe). ATP + L-Phenylalanine + tRNA(Phe) <=> AMP + Diphosphate + L-Phenylalanyl-tRNA(Phe) (R03660, EC 6.1.1.20). Catalysed by phenylalanyl-tRNA synthetase alpha chain: pheS (I35_1384); phenylalanyl-tRNA synthetase beta chain: pheT (I35_1385).
  L-Proline => L-Prolyl-tRNA(Pro). ATP + L-Proline + tRNA(Pro) <=> AMP + Diphosphate + L-Prolyl-tRNA(Pro) (R03661, EC 6.1.1.15). Catalysed by prolyl-tRNA synthetase: proS (I35_0439).
  L-Serine => L-Seryl-tRNA(Ser). ATP + L-Serine + tRNA(Ser) <=> AMP + Diphosphate + L-Seryl-tRNA(Ser) (R03662, EC 6.1.1.11). Catalysed by seryl-tRNA synthetase: serS (I35_0838).
  L-Threonine => L-Threonyl-tRNA(Thr). ATP + L-Threonine + tRNA(Thr) <=> AMP + Diphosphate + L-Threonyl-tRNA(Thr) (R03663, EC 6.1.1.3). Catalysed by threonyl-tRNA synthetase: thrS (I35_1380).
  L-Tryptophan => L-Tryptophanyl-tRNA(Trp). ATP + L-Tryptophan + tRNA(Trp) <=> AMP + Diphosphate + L-Tryptophanyl-tRNA(Trp) (R03664, EC 6.1.1.2). Catalysed by tryptophanyl-tRNA synthetase: I35_7663, I35_2097.
  L-Valine => L-Valyl-tRNA(Val). ATP + L-Valine + tRNA(Val) <=> AMP + Diphosphate + L-Valyl-tRNA(Val) (R03665, EC 6.1.1.9). Catalysed by valyl-tRNA synthetase: valS (I35_1346).
  L-Aspartate => L-Aspartyl-tRNA(Asp). tRNA(Asp) + L-Aspartate + ATP <=> L-Aspartyl-tRNA(Asp) + Diphosphate + AMP (R05577, EC 6.1.1.12). Catalysed by aspartyl-tRNA synthetase: aspS (I35_2788).
  L-Glutamate => L-Glutamyl-tRNA(Glu). tRNA(Glu) + L-Glutamate + ATP <=> L-Glutamyl-tRNA(Glu) + Diphosphate + AMP (R05578, EC 6.1.1.17). Catalysed by glutamyl-tRNA synthetase: gltX (I35_2053).
  L-Serine => L-Seryl-tRNA(Sec). ATP + L-Serine + tRNA(Sec) <=> AMP + Diphosphate + L-Seryl-tRNA(Sec) (R08218, EC 6.1.1.11). Catalysed by seryl-tRNA synthetase: serS.
  L-Seryl-tRNA(Sec) => L-Selenocysteinyl-tRNA(Sec). L-Seryl-tRNA(Sec) + Selenophosphoric acid <=> L-Selenocysteinyl-tRNA(Sec) + Orthophosphate (R08219, EC 2.9.1.1). Catalysed by L-seryl-tRNA(Ser) seleniumtransferase: selA (I35_4940).

Other genes on the map
  I35_r051: tRNA-Ala [K14218]
  I35_r005: tRNA-Ala [K14218]
  I35_r105: tRNA-Ala [K14218]
  I35_r015: tRNA-Ala [K14218]
  I35_r203: tRNA-Ala [K14218]
  I35_r002: tRNA-Ala [K14218]
  I35_r060: tRNA-Arg [K14219]
  I35_r034: tRNA-Arg [K14219]
  I35_r023: tRNA-Arg [K14219]
  I35_r025: tRNA-Arg [K14219]
  I35_r024: tRNA-Arg [K14219]
  I35_r001: tRNA-Arg [K14219]
  I35_r027: tRNA-Asn [K14220]
  I35_r028: tRNA-Asn [K14220]
  I35_r042: tRNA-Asp [K14221]
  I35_r049: tRNA-Asp [K14221]
  I35_r045: tRNA-Asp [K14221]
  I35_r047: tRNA-Asp [K14221]
  I35_r032: tRNA-Cys [K14222]
  I35_r064: tRNA-Gln [K14223]
  I35_r046: tRNA-Glu [K14224]
  I35_r048: tRNA-Glu [K14224]
  I35_r050: tRNA-Glu [K14224]
  I35_r020: tRNA-Gly [K14225]
  I35_r029: tRNA-Gly [K14225]
  I35_r031: tRNA-Gly [K14225]
  I35_r030: tRNA-Gly [K14225]
  I35_r009: tRNA-Gly [K14225]
  I35_r041: tRNA-His [K14226]
  I35_r004: tRNA-Ile [K14227]
  I35_r106: tRNA-Ile [K14227]
  I35_r014: tRNA-Ile [K14227]
  I35_r204: tRNA-Ile [K14227]
  I35_r059: tRNA-Leu [K14228]
  I35_r102: tRNA-Leu [K14228]
  I35_r038: tRNA-Leu [K14228]
  I35_r039: tRNA-Leu [K14228]
  I35_r037: tRNA-Leu [K14228]
  I35_r044: tRNA-Leu [K14228]
  I35_r062: tRNA-Leu [K14228]
  I35_r019: tRNA-Lys [K14229]
  I35_r066: tRNA-Lys [K14229]
  I35_r040: tRNA-Met [K14230]
  I35_r063: tRNA-Met [K14230]
  I35_r101: tRNA-Met [K14230]
  I35_r061: tRNA-Met [K14230]
  I35_r053: tRNA-Met [K14230]
  I35_r065: tRNA-Phe [K14231]
  I35_r018: tRNA-Pro [K14232]
  I35_r036: tRNA-Pro [K14232]
  I35_r033: tRNA-Pro [K14232]
  I35_r055: tRNA-Ser [K14233]
  I35_r052: tRNA-Ser [K14233]
  I35_r021: tRNA-Ser [K14233]
  I35_r022: tRNA-Ser [K14233]
  I35_r026: tRNA-Thr [K14234]
  I35_r010: tRNA-Thr [K14234]
  I35_r012: tRNA-Thr [K14234]
  I35_r011: tRNA-Trp [K14235]
  I35_r008: tRNA-Tyr [K14236]
  I35_r043: tRNA-Val [K14237]
  I35_r035: tRNA-Val [K14237]
  I35_r069: tRNA-Val [K14237]
  I35_r054: tRNA-Val [K14237]
